Synthesis of DNA

Organism: Daucus carota
Source: Plant Reactome R-DCA-9675868; GO: DNA replication (GO:0006260)

Inferred computationally, by protein orthology, from the curated rice pathway; names of forms and residue numbers follow that pathway's proteins.

Parent pathway: S phase
Child pathways:
- DNA replication Initiation (followed by: DNA strand Elongation)
- DNA strand Elongation (followed by: Maturation)
- Maturation

Participating genes (sub-pathways included) (31): DCAR_004733, DCAR_005114, DCAR_017009, DCAR_027944, LOC108193735, LOC108194162, LOC108195781, LOC108196070, LOC108196262, LOC108197176, LOC108200094, LOC108200549, LOC108200647, LOC108200896, LOC108204533, LOC108205312, LOC108209878, LOC108211889, LOC108213180, LOC108213253, LOC108214949, LOC108215851, LOC108216068, LOC108216116, LOC108217507, LOC108219392, LOC108220544, LOC108220608, LOC108223107, LOC108223221, LOC108225327